Pathway: beta-Lactam resistance - Burkholderia thailandensis E254
KEGG pathway bthe01501
Organism: Burkholderia thailandensis E254 (Prokaryotes > Bacteria > Betaproteobacteria > Burkholderia)
Genes are placed on KEGG's reference pathway by orthology. The organism may not use every step.
Class: Human Diseases > Drug resistance: antimicrobial

Interactions and regulation (reference wiring, genes placed by orthology)
- Key: -> activation, -| inhibition, => induced expression, =| repressed expression, --- binding, -+- dissociation, ..> indirect effect, -/- lost interaction, ... state change.
- BTN_4262 [ompU] -> beta-Lactam antibiotics
- beta-Lactam antibiotics -| BTN_3001 [mrcA] group (BTN_3001 [mrcA], BTN_4554 [mrcA], BTN_4734 [mrcA], BTN_733 [mrcA]); mrdA; BTN_3737 [ftsI]/BTN_580 [ftsI]; the complex of BTN_1689 [acrB]/BTN_4842 [acrB]/BTN_2645 [mexY] + BTN_1688 [acrA]/BTN_4843 [acrA]/BTN_2644 [mexX] + oprM group (oprM, BTN_3797 [tolC], BTN_4840 [tolC], BTN_652 [tolC], BTN_1043 [oprM], BTN_2474 [oprM], BTN_2534 [oprM], BTN_2646 [oprM], BTN_4204 [oprM], BTN_5222 [oprM])
- beta-Lactam antibiotics -> BTN_1173 [ampG]; oppA3 group (oppA3, BTN_4627 [oppB], BTN_4626 [oppC], BTN_4625 [oppD], BTN_4624 [oppF]) (indirect effect)
- oppA3 group -> BTN_2431 [nagZ]/BTN_3350 [nagZ] (indirect effect)
- BTN_1173 [ampG] -> BTN_2431 [nagZ]/BTN_3350 [nagZ] (indirect effect)
- BTN_2643 [mexZ] =| BTN_2644 [mexX]; BTN_2645 [mexY]
- BTN_5156 [blaOXA-42] -| beta-Lactam antibiotics
- bla -| beta-Lactam antibiotics

Genes
- BTN_4262: gram-negative porin family protein [K08720]
- BTN_1173: major Facilitator Superfamily protein [K08218]
- BTN_2431: glycosyl hydrolase family 3 C-terminal domain protein [K01207; EC 3.2.1.52]
- BTN_3350: glycosyl hydrolase family 3 N terminal domain protein [K01207; EC 3.2.1.52]
- oppA3 (BTN_4628): periplasmic oligopeptide-binding protein [K15580]
- BTN_4627: binding--dependent transport system inner membrane component family protein [K15581]
- BTN_4626: binding--dependent transport system inner membrane component family protein [K15582]
- BTN_4625: oligopeptide/dipeptide ABC transporter, ATP-binding , C-terminal domain protein [K15583]
- BTN_4624: oligopeptide/dipeptide ABC transporter, ATP-binding , C-terminal domain protein [K10823]
- bla (BTN_3473): beta-lactamase Toho-1 [K17836; EC 3.5.2.6]
- BTN_2643: bacterial regulatory s, tetR family protein [K18129]
- BTN_2644: efflux transporter, RND family, MFP subunit [K18094]
- BTN_2645: RND transporter, hydrophobe/amphiphile efflux-1 family protein [K18095]
- BTN_1688: efflux transporter, RND family, MFP subunit [K03585]
- BTN_4843: efflux transporter, RND family, MFP subunit [K03585]
- BTN_1689: RND transporter, hydrophobe/amphiphile efflux-1 family protein [K18138]
- BTN_4842: acrB/AcrD/AcrF family protein [K18138]
- BTN_1043: efflux transporter, outer membrane factor (OMF) lipo, NodT family protein [K18139]
- oprM (BTN_1690): outer membrane protein oprM [K18139]
- BTN_2474: efflux transporter, outer membrane factor (OMF) lipo, NodT family protein [K18139]
- BTN_2534: efflux transporter, outer membrane factor (OMF) lipo, NodT family protein [K18139]
- BTN_2646: efflux transporter, outer membrane factor (OMF) lipo, NodT family protein [K18139]
- oprM (BTN_3647): outer membrane protein oprM [K18139]
- BTN_4204: efflux transporter, outer membrane factor (OMF) lipo, NodT family protein [K18139]
- BTN_5222: efflux transporter, outer membrane factor (OMF) lipo, NodT family protein [K18139]
- BTN_3797: outer membrane efflux family protein [K12340]
- BTN_4840: outer membrane efflux family protein [K12340]
- BTN_652: outer membrane efflux family protein [K12340]
- BTN_3001: penicillin-binding , 1A family protein [K05366; EC 2.4.99.28, 3.4.16.4]
- BTN_4554: penicillin-binding , 1A family protein [K05366; EC 2.4.99.28, 3.4.16.4]
- BTN_4734: penicillin binding transpeptidase domain protein [K05366; EC 2.4.99.28, 3.4.16.4]
- BTN_733: penicillin-binding , 1A family protein [K05366; EC 2.4.99.28, 3.4.16.4]
- mrdA (BTN_1161): penicillin-binding protein 2 [K05515; EC 3.4.16.4]
- BTN_3737: penicillin binding transpeptidase domain protein [K03587; EC 3.4.16.4]
- BTN_580: penicillin binding transpeptidase domain protein [K03587; EC 3.4.16.4]
- BTN_5156: penicillin binding transpeptidase domain protein [K19209; EC 3.5.2.6]
